Pathway: Carbapenem biosynthesis - Caldicellulosiruptor acetigenus 6A
KEGG pathway clc00332
Organism: Caldicellulosiruptor acetigenus 6A (Prokaryotes > Bacteria > other Bacillota > Caldicellulosiruptor)
Genes are placed on KEGG's reference pathway by orthology. The organism may not use every step.
Class: Metabolism > Biosynthesis of other secondary metabolites

Carbapenems are broad-spectrum beta-lactam antibiotics, which are often considered as the antibiotics of last resort. A naturally occurring carbapenem, thienamycin, was first discovered in Streptomyces cattleya. This diagram shows how a simple carbapenem, carbapenem-3-carboxylate, is synthesized from malonyl-CoA and pyrroline-5-carboxylate. For structurally complex carbapenems, such as thienamycin, olivanic acid, epi-thienamycin and carbapenems of the OA-6129 group, uncertainty remains about the mechanism and timing for the inversion of the C-5 carbapenam bridgehead, the desaturation of the C-2/C-3 bond and the attachment of the C-2 and C-6 side chains.

Reactions:
L-Glutamate => L-Glutamyl 5-phosphate. ATP + L-Glutamate <=> ADP + L-Glutamyl 5-phosphate (R00239, EC 2.7.2.11). Catalysed by glutamate 5-kinase: Calla_1054.
L-Glutamyl 5-phosphate => L-Glutamate 5-semialdehyde. L-Glutamate 5-semialdehyde + Orthophosphate + NADP+ <=> L-Glutamyl 5-phosphate + NADPH + H+ (R03313, EC 1.2.1.41). Catalysed by glutamate-5-semialdehyde dehydrogenase: Calla_1053.
